Organism: Oryza sativa Japonica Group
Source: MapMan bin assignment (MapMan store resource 541)

Genes assigned to this bin (5):
LOC4334177, LOC4342241, LOC4352300, LOC4343796, LOC_Os07g13230

MapMan bin: Protein biosynthesis > translation elongation > eEF5 poly-P/G elongation factor activity > poly-P/G elongation factor (eEF5/eIF5A)
Identifier: 17.4.3.1
Parent bin: Protein biosynthesis > translation elongation > eEF5 poly-P/G elongation factor activity
